Pathway: Nucleotide excision repair - Sphingosinicella sp. BN140058
KEGG pathway sphs03420
Organism: Sphingosinicella sp. BN140058 (Prokaryotes > Bacteria > Alphaproteobacteria > Sphingosinicella)
The steps and any description are KEGG's general ones. This genome's genes are matched to them by orthology.
Only part of this genome's gene assignments is listed here.
Class: Genetic Information Processing > Replication and repair

Nucleotide excision repair (NER) is a mechanism to recognize and repair bulky DNA damage caused by compounds, environmental carcinogens, and exposure to UV-light. In humans hereditary defects in the NER pathway are linked to at least three diseases: xeroderma pigmentosum (XP), Cockayne syndrome (CS), and trichothiodystrophy (TTD). The repair of damaged DNA involves at least 30 polypeptides within two different sub-pathways of NER known as transcription-coupled repair (TCR-NER) and global genome repair (GGR-NER). TCR refers to the expedited repair of lesions located in the actively transcribed strand of genes by RNA polymerase II (RNAP II). In GGR-NER the first step of damage recognition involves XPC-hHR23B complex together with XPE complex (in prokaryotes, uvrAB complex). The following steps of GGR-NER and TCR-NER are similar.

Genes
ligA (ETR14_14810): NAD-dependent DNA ligase LigA [K01972; EC 6.5.1.2]
ligA (ETR14_26455): NAD-dependent DNA ligase LigA [K01972; EC 6.5.1.2]
polA (ETR14_10770): DNA polymerase I [K02335; EC 2.7.7.7]
ETR14_17670: ATP-dependent helicase [K03657; EC 5.6.2.4]
ETR14_21520: DNA helicase II [K03657; EC 5.6.2.4]
ETR14_26520: ATP-dependent helicase [K03657; EC 5.6.2.4]
uvrA (ETR14_19255): excinuclease ABC subunit A [K03701]
uvrB (ETR14_06270): excinuclease ABC subunit B [K03702]
uvrC (ETR14_02225): excinuclease ABC subunit C [K03703]
ETR14_00970: DEAD\/DEAH box helicase [K03723; EC 5.6.2.4]
mfd (ETR14_24550): transcription-repair coupling factor [K03723; EC 5.6.2.4]
